Galactose metabolism in Haemophilus sputorum HK 2154
Subsystem of AGORA2 Haemophilus sputorum HK 2154, a genome-scale metabolic model of Haemophilus sputorum HK 2154, version 2.01. It holds 8 reactions and 8 genes.
Reactions are grouped by the subsystem they have in other AGORA2 strains.

1. 2-dehydro-3-deoxy-6-phosphogalactonate aldolase, EC 4.1.2.21
   2-Dehydro-3-deoxy-D-galactonate 6-phosphate <=> Glyceraldehyde 3-phosphate + Pyruvate  (cytoplasm)
   Genes: folB [HMPREF1128_RS10060] or folB [WP_007527094.1] or HMPREF1128_RS06355 [WP_007525339.1]
   MetaNetX MNXR55208

2. UTP-Glucose-1-Phosphate Uridylyltransferase, EC 2.7.7.9
   D-Glucose 1-phosphate + H+ + UTP <=> Diphosphate + UDPglucose  (cytoplasm)
   Genes: galU [HMPREF1128_RS03860] or galU [WP_007524284.1]
   MetaNetX MNXR69105

3. UDPglucose 4-Epimerase, EC 5.1.3.2
   UDPglucose <=> UDP-D-galactose(2-)  (cytoplasm)
   Genes: galE [HMPREF1128_RS02395] or galE [WP_007523667.1]
   KEGG R00291; MetaNetX MNXR105057

4. Galactose-1-Phosphate Uridylyltransferase, EC 2.7.7.10, 2.7.7.64
   D-galactopyranose 1-phosphate + H+ + UTP <=> Diphosphate + UDP-D-galactose(2-)  (cytoplasm)
   Genes: galT [WP_007525638.1] or galT [HMPREF1128_RS06690]
   Rhea 14212; KEGG R00502; MetaNetX MNXR100014

5. 3-Ketolactose galactohydrolase
   3-Ketolactose + H2O <=> 3-Keto-beta-D-galactose + beta D-glucose  (cytoplasm)
   Genes: HMPREF1128_RS05220 [WP_007524491.1] or HMPREF1128_RS05220

6. b-galactosidase, EC 3.2.1.23
   H2O + Lactose => D-Galactose + D-glucose  (cytoplasm)
   Genes: HMPREF1128_RS05220 or HMPREF1128_RS05220 [WP_007524491.1] or HMPREF1128_RS05220 or HMPREF1128_RS05220 [WP_007524491.1]
   MetaNetX MNXR93705

7. Galactokinase, EC 2.7.1.6
   ATP + D-Galactose => ADP + D-galactopyranose 1-phosphate + H+  (cytoplasm)
   Genes: galK [WP_007525725.1] or galK [HMPREF1128_RS06695]
   MetaNetX MNXR32659

8. 1,4-Lactone hydroxyacylhydrolase
   1,4-Lactone + H2O <=> 4-Hydroxyacid + H+  (cytoplasm)
   Genes: pth [WP_007523345.1]